Organism: Mus musculus (translated from human by orthology)

Regulation collected from pathway and interaction resources:
Tgfbr1 (TGF-beta receptor type-1) acts on [this gene product] [HPRD, PhosphoPoint; PMID 15761153]
Ar (Androgen receptor) regulates transcription of [this gene product] [HTRIdb; PMID 20610535]
Ctnnb1 (Catenin beta-1) induces transcription of [this gene product] [TFactS; PMID 11691783]
E2f4 (Transcription factor E2F4) regulates transcription of [this gene product] [HTRIdb; PMID 17531812]
Foxp3 (Forkhead box protein P3) regulates transcription of [this gene product] [HTRIdb; PMID 20554955]
Binding partners, no direction known: Rb1 [HPRD, SPIKE; PMID 9566959, 16189514]

Target: Enc1
Identifier: O35709
Protein name: Ectoderm-neural cortex protein 1